Pentose phosphate pathway in Rhodnius prolixus

Class: Carbohydrate degradation. Proteins placed by automatic annotation (unreviewed entries).

Sub-pathway: D-ribose 5-phosphate from D-ribulose 5-phosphate (non-oxidative stage)
Step 1 of 1: ribose-5-phosphate isomerase (EC 5.3.1.6). Genes: RPRC008303 (T1HW83)
  aldehydo-D-ribose 5-phosphate = D-ribulose 5-phosphate [RHEA:14657]

Sub-pathway: D-glyceraldehyde 3-phosphate and beta-D-fructose 6-phosphate from D-ribose 5-phosphate and D-xylulose 5-phosphate (non-oxidative stage)
Step 2 of 3: transaldolase (EC 2.2.1.2). Genes: R4FNK5
  D-sedoheptulose 7-phosphate + D-glyceraldehyde 3-phosphate = D-erythrose 4-phosphate + beta-D-fructose 6-phosphate [RHEA:17053]

Sub-pathway: D-ribulose 5-phosphate from D-glucose 6-phosphate (oxidative stage)
Step 1 of 3: glucose-6-phosphate dehydrogenase (NADP(+)) (EC 1.1.1.49); glucose-6-phosphate dehydrogenase [NAD(P)(+)] (EC 1.1.1.363). Genes: R4G5X8
  D-glucose 6-phosphate + NADP(+) = 6-phospho-D-glucono-1,5-lactone + NADPH + H(+) [RHEA:15841]
Step 2 of 3: 6-phosphogluconolactonase (EC 3.1.1.31). Genes: RPRC003833 (T1HIG0)
  6-phospho-D-glucono-1,5-lactone + H2O = 6-phospho-D-gluconate + H(+) [RHEA:12556]
Step 3 of 3: phosphogluconate dehydrogenase (NADP(+)-dependent, decarboxylating) (EC 1.1.1.44). Genes: R4FP78
  6-phospho-D-gluconate + NADP(+) = D-ribulose 5-phosphate + CO2 + NADPH [RHEA:10116]

Not placed at a step:
Other members. Genes: RPRC004466 (T1HK93), RPRC006909 (T1HS89), RPRC010552 (T1I2N3)
